Pathway: Pyruvate metabolism - Camelus bactrianus (Bactrian camel)
KEGG pathway cbai00620
Organism: Camelus bactrianus (Bactrian camel) (Eukaryotes > Animals > Mammals > Artiodactyla)
Derived from the reference map by orthology, which does not show that the pathway is active here.
Class: Metabolism > Carbohydrate metabolism

Pyruvate oxidation, pyruvate => acetyl-CoA (module M00307, complete in this genome)
1. Pyruvate + Thiamin diphosphate => 2-(alpha-Hydroxyethyl)thiamine diphosphate. Pyruvate + Thiamin diphosphate <=> 2-(alpha-Hydroxyethyl)thiamine diphosphate + CO2 (R00014, EC 1.2.4.1). Catalysed by pyruvate dehydrogenase E1 component subunit alpha: PDHA2 (105067884), PDHA1 (105068630); pyruvate dehydrogenase E1 component subunit beta: PDHB (105079560).
2. 2-(alpha-Hydroxyethyl)thiamine diphosphate + Enzyme N6-(lipoyl)lysine <=> [Dihydrolipoyllysine-residue acetyltransferase] S-acetyldihydrolipoyllysine + Thiamin diphosphate (R03270, EC 1.2.4.1). Catalysed by pyruvate dehydrogenase E1 component subunit alpha: PDHA2, PDHA1; pyruvate dehydrogenase E1 component subunit beta: PDHB.
3. [Dihydrolipoyllysine-residue acetyltransferase] S-acetyldihydrolipoyllysine <=> Acetyl-CoA + Enzyme N6-(dihydrolipoyl)lysine. Acetyl-CoA + Enzyme N6-(dihydrolipoyl)lysine <=> CoA + [Dihydrolipoyllysine-residue acetyltransferase] S-acetyldihydrolipoyllysine (R02569, EC 2.3.1.12). Catalysed by pyruvate dehydrogenase E2 component (dihydrolipoyllysine-residue acetyltransferase): DLAT (105080052).
  Alternative to steps 1-3: Pyruvate => Acetyl-CoA. Pyruvate + CoA + NAD+ <=> Acetyl-CoA + CO2 + NADH + H+ (R00209, EC 1.2.1.104). Catalysed by pyruvate dehydrogenase E1 component subunit alpha: PDHA2, PDHA1; pyruvate dehydrogenase E1 component subunit beta: PDHB; dihydrolipoyl dehydrogenase: DLD (105063013); pyruvate dehydrogenase E2 component (dihydrolipoyllysine-residue acetyltransferase): DLAT.
4. Enzyme N6-(dihydrolipoyl)lysine <=> Enzyme N6-(lipoyl)lysine. Enzyme N6-(dihydrolipoyl)lysine + NAD+ <=> Enzyme N6-(lipoyl)lysine + NADH + H+ (R07618, EC 1.8.1.4). Catalysed by dihydrolipoyl dehydrogenase: DLD.

Further reactions
  (S)-Malate <=> Pyruvate + CO2. (S)-Malate + NADP+ <=> Pyruvate + CO2 + NADPH + H+ (R00216, EC 1.1.1.40). Catalysed by malate dehydrogenase (oxaloacetate-decarboxylating)(NADP+): ME1 (105083107), ME3 (105083526).
  Oxaloacetate <=> (S)-Malate. (S)-Malate + NAD+ <=> Oxaloacetate + NADH + H+ (R00342, EC 1.1.1.37). Catalysed by malate dehydrogenase: MDH1 (105066546); malate dehydrogenase: MDH2 (105082709).
  Phosphoenolpyruvate => Pyruvate. ATP + Pyruvate <=> ADP + Phosphoenolpyruvate (R00200, EC 2.7.1.40). Catalysed by pyruvate kinase: PKM (105069218); pyruvate kinase isozymes R/L: PKLR (105068153).
  Acetyl phosphate => Acetate. Acetyl phosphate + H2O <=> Acetate + Orthophosphate (R00317, EC 3.6.1.7). Catalysed by acylphosphatase: ACYP1 (105075246), ACYP2 (105066508).
  Acetyl-CoA => Acetate. Acetyl-CoA + H2O <=> CoA + Acetate (R00227, EC 3.1.2.1). Catalysed by acetyl-CoA hydrolase: ACOT12 (105064330).
  Acetate <=> Acetyl adenylate. ATP + Acetate <=> Diphosphate + Acetyl adenylate (R00316, EC 6.2.1.1). Catalysed by acetyl-CoA synthetase: ACSS1 (105083185), ACSS2 (105073533).
  Acetyl adenylate <=> Acetyl-CoA. Acetyl adenylate + CoA <=> AMP + Acetyl-CoA (R00236, EC 6.2.1.1). Catalysed by acetyl-CoA synthetase: ACSS1, ACSS2.
  Acetyl-CoA => Acetoacetyl-CoA. 2 Acetyl-CoA <=> CoA + Acetoacetyl-CoA (R00238, EC 2.3.1.9). Catalysed by acetyl-CoA C-acetyltransferase: ACAT2 (105077364), ACAT1 (105069025).
  (S)-Malate <=> Pyruvate. (S)-Malate + NAD+ <=> Pyruvate + CO2 + NADH + H+ (R00214, EC 1.1.1.38). Catalysed by malate dehydrogenase (oxaloacetate-decarboxylating): ME2 (105073945).
  Pyruvate => Oxaloacetate. ATP + Pyruvate + HCO3- <=> ADP + Orthophosphate + Oxaloacetate (R00344, EC 6.4.1.1). Catalysed by pyruvate carboxylase: PC (105070319).
  Acetyl-CoA => Malonyl-CoA. ATP + Acetyl-CoA + HCO3- <=> ADP + Orthophosphate + Malonyl-CoA (R00742, EC 6.4.1.2). Catalysed by acetyl-CoA carboxylase / biotin carboxylase 2: ACACB (105075668); acetyl-CoA carboxylase / biotin carboxylase 1: ACACA (105064304).
  (R)-Lactate => Pyruvate. (R)-Lactate + 2 Ferricytochrome c <=> Pyruvate + 2 Ferrocytochrome c + 2 H+ (R00197, EC 1.1.2.4). Catalysed by D-lactate dehydrogenase (cytochrome): LDHD (105078613).
  Phosphoenolpyruvate => Pyruvate. Nucleoside triphosphate + Pyruvate <=> NDP + Phosphoenolpyruvate (R02320, EC 2.7.1.40). Catalysed by pyruvate kinase: PKM; pyruvate kinase isozymes R/L: PKLR.
  Oxaloacetate <=> Phosphoenolpyruvate. GTP + Oxaloacetate <=> GDP + Phosphoenolpyruvate + CO2 (R00431, EC 4.1.1.32). Catalysed by phosphoenolpyruvate carboxykinase (GTP): PCK2 (105068796), PCK1 (105071815).
  Oxaloacetate <=> Phosphoenolpyruvate. ITP + Oxaloacetate <=> IDP + Phosphoenolpyruvate + CO2 (R00726, EC 4.1.1.32). Catalysed by phosphoenolpyruvate carboxykinase (GTP): PCK2, PCK1.
  (S)-Malate <=> Fumarate. (S)-Malate <=> Fumarate + H2O (R01082, EC 4.2.1.2). Catalysed by fumarate hydratase, class II: FH (105083530).
  (S)-Lactate <=> Pyruvate. (S)-Lactate + NAD+ <=> Pyruvate + NADH + H+ (R00703, EC 1.1.1.27). Catalysed by L-lactate dehydrogenase: LDHC (105076579), LDHA (105076580), LDHAL6B (105077346), LDHB (105062283).
  Ethanol <=> Acetaldehyde. Ethanol + NADP+ <=> Acetaldehyde + NADPH + H+ (R00746, EC 1.1.1.2). Catalysed by alcohol dehydrogenase (NADP+): AKR1A1 (105065501).
  Acetaldehyde <=> Acetate. Acetaldehyde + NAD+ + H2O <=> Acetate + NADH + H+ (R00710, EC 1.2.1.3). Catalysed by aldehyde dehydrogenase (NAD+): ALDH2 (105080599), ALDH3A2 (105083956); aldehyde dehydrogenase family 9 member A1: ALDH9A1 (105068048); aldehyde dehydrogenase family 7 member A1: ALDH7A1 (105082073).
  Ethanol <=> Acetaldehyde. Ethanol + NAD+ <=> Acetaldehyde + NADH + H+ (R00754, EC 1.1.1.1). Catalysed by S-(hydroxymethyl)glutathione dehydrogenase / alcohol dehydrogenase: ADH5 (105067889); alcohol dehydrogenase 1/7: 105067894; alcohol dehydrogenase 6: ADH6 (105067892); alcohol dehydrogenase 4: ADH4 (105067890).
  (R)-S-Lactoylglutathione => (R)-Lactate. (R)-S-Lactoylglutathione + H2O <=> Glutathione + (R)-Lactate (R01736, EC 3.1.2.6). Catalysed by hydroxyacylglutathione hydrolase: HAGH (105064870).
  (R)-Lactaldehyde <=> Methylglyoxal. (R)-Lactaldehyde + NAD+ <=> Methylglyoxal + NADH + H+ (R02527, EC 1.1.1.79). Catalysed by glyoxylate/hydroxypyruvate reductase: GRHPR (105067357).
  (R)-S-Lactoylglutathione <=> Methylglyoxal. (R)-S-Lactoylglutathione <=> Glutathione + Methylglyoxal (R02530, EC 4.4.1.5). Catalysed by lactoylglutathione lyase: GLO1 (105083741).

Compounds on the reference map, across all species
Pyruvate; Acetyl-CoA; Acetate; Oxaloacetate; Succinate; Formate; Thiamin diphosphate; Phosphoenolpyruvate; Malonyl-CoA; Acetaldehyde; Fumarate; (S)-Malate; (S)-Lactate; Acetyl phosphate; (R)-Lactate; Acetoacetyl-CoA; (S)-Lactaldehyde; Ethanol; Methylglyoxal; (R)-Lactaldehyde; (R)-2-Hydroxybutane-1,2,4-tricarboxylate; (R)-2-Ethylmalate; alpha-Isopropylmalate; Acetylenedicarboxylate; (R)-S-Lactoylglutathione; 2-Hydroxyethylenedicarboxylate; 2-(alpha-Hydroxyethyl)thiamine diphosphate; Acetyl adenylate; 2-Propylmalate; Enzyme N6-(lipoyl)lysine; Enzyme N6-(dihydrolipoyl)lysine; [Dihydrolipoyllysine-residue acetyltransferase] S-acetyldihydrolipoyllysine

Modules complete in this genome
  Pyruvate oxidation, pyruvate => acetyl-CoA (M00307)

Related pathways
  Glycolysis / Gluconeogenesis; Citrate cycle (TCA cycle); Fatty acid biosynthesis; Alanine, aspartate and glutamate metabolism; Glycine, serine and threonine metabolism; Valine, leucine and isoleucine biosynthesis; Glyoxylate and dicarboxylate metabolism; Propanoate metabolism; Butanoate metabolism; Nicotinate and nicotinamide metabolism
